EMBL GEMs Imtechella halotolerans K1: Oxidative Phosphorylation
Organism: Imtechella halotolerans K1
9 reactions and 13 genes.
The model file names no subsystems; reactions are grouped by the subsystem or pathway that their identifiers have in BiGG, VMH, KEGG or MetaCyc, so a group may be only a fragment of its pathway.

- 4 H+ [cytosol] + 0.5 O2 [periplasm] + 2 Ferrocytochrome c6 [periplasm] => 2 H+ [periplasm] + H2O [periplasm] + 2 Ferricytochrome c6 [periplasm]. Cytochrome c oxidase, synechocystis (2 protons), encoded by WP_008237616.1 and WP_008237618.1 and WP_008237639.1.
- Ubiquinone-8 [cytosol] + D-Glucose [periplasm] + H2O [periplasm] => Ubiquinol-8 [cytosol] + D-Gluconate [periplasm] + H+ [periplasm]. Glucose dehydrogenase (ubiquinone-8 as acceptor) (periplasm), encoded by WP_008241249.1.
- L-Lactate + Ubiquinone-8 => Pyruvate + Ubiquinol-8 in the cytosol. L-Lactate dehydrogenase (ubiquinone) (EC 1.1.2.3), encoded by WP_008239791.1.
- L-Lactate + Menaquinone 8 => Menaquinol 8 + Pyruvate in the cytosol. L-Lactate dehydrogenase (menaquinone) (EC 1.1.2.3), encoded by WP_008239791.1.
- H+ + Menaquinone 8 + NADH => Menaquinol 8 + NAD+ in the cytosol. NADH dehydrogenase (menaquinone-8 & 0 protons), encoded by WP_008239207.1.
- H+ + NADH + Ubiquinone-8 => NAD+ + Ubiquinol-8 in the cytosol. NADH dehydrogenase (ubiquinone-8 ), encoded by WP_008239207.1.
- 2-Demethylmenaquinone 8 + H+ + NADH => 2-Demethylmenaquinol 8 + NAD+ in the cytosol. NADH dehydrogenase (demethylmenaquinone-8 & 0 protons), encoded by WP_008239207.1.
- H+ + NADPH + Ubiquinone-8 => NADP+ + Ubiquinol-8 in the cytosol. NADPH Quinone Reductase (Ubiquinone-8), encoded by WP_008240775.1.
- H+ + NADPH + Oxidized thioredoxin => NADP+ + Reduced thioredoxin in the cytosol. Thioredoxin reductase (NADPH) (EC 1.8.1.9), encoded by WP_008236901.1 or WP_008237582.1 or WP_008239249.1 or WP_008239927.1 or WP_040488967.1 or (WP_008237406.1 and WP_008239249.1) or (WP_008237582.1 and WP_008239249.1) or (WP_008239249.1 and WP_008239927.1).